Ubiquinone biosynthesis in Microdochium bolleyi

Class: Cofactor biosynthesis. Proteins placed by automatic annotation (unreviewed entries).

Member: 2-methoxy-6-polyprenyl-1,4-benzoquinol methylase (EC 2.1.1.201). Genes: COQ5 (Micbo1qcDRAFT_155454, A0A136JI24)
  a 2-methoxy-6-(all-trans-polyprenyl)benzene-1,4-diol + S-adenosyl-L-methionine = a 5-methoxy-2-methyl-3-(all-trans-polyprenyl)benzene-1,4-diol + S-adenosyl-L-homocysteine + H(+) [RHEA:28286]
Member: 3-demethylubiquinol 3-O-methyltransferase (EC 2.1.1.64); polyprenyldihydroxybenzoate methyltransferase (EC 2.1.1.114). Genes: COQ3 (Micbo1qcDRAFT_166567, A0A136IUB6)
  a 3-demethylubiquinol + S-adenosyl-L-methionine = a ubiquinol + S-adenosyl-L-homocysteine + H(+) [RHEA:44380]
  a 3-demethylubiquinone + S-adenosyl-L-methionine = a ubiquinone + S-adenosyl-L-homocysteine [RHEA:81215]
  a 3,4-dihydroxy-5-(all-trans-polyprenyl)benzoate + S-adenosyl-L-methionine = a 4-hydroxy-3-methoxy-5-(all-trans-polyprenyl)benzoate + S-adenosyl-L-homocysteine + H(+) [RHEA:44452]
Member: 4-hydroxybenzoate polyprenyltransferase (EC 2.5.1.39). Genes: Micbo1qcDRAFT_142744 (A0A136JIP9)
  an all-trans-polyprenyl diphosphate + 4-hydroxybenzoate = a 4-hydroxy-3-(all-trans-polyprenyl)benzoate + diphosphate [RHEA:44504]
Member: 3-demethoxyubiquinol 3-hydroxylase (EC 1.14.99.60). Genes: COQ7 (Micbo1qcDRAFT_188920, A0A136J1A7)
  a 5-methoxy-2-methyl-3-(all-trans-polyprenyl)benzene-1,4-diol + AH2 + O2 = a 3-demethylubiquinol + A + H2O [RHEA:50908]
Member: 4-hydroxy-3-methoxy-5-polyprenylbenzoate decarboxylase (EC 4.1.1.130). Genes: COQ4 (Micbo1qcDRAFT_158568, A0A136J971)
  a 4-hydroxy-3-methoxy-5-(all-trans-polyprenyl)benzoate + H(+) = a 2-methoxy-6-(all-trans-polyprenyl)phenol + CO2 [RHEA:81179]
Member: 2-methoxy-6-polyprenylphenol 4-hydroxylase (EC 1.14.15.46); 4-hydroxy-3-polyprenylbenzoate 5-hydroxylase (EC 1.14.15.45). Genes: COQ6 (Micbo1qcDRAFT_187689, A0A136JFU9)
  a 2-methoxy-6-(all-trans-polyprenyl)phenol + 2 reduced [2Fe-2S]-[ferredoxin] + O2 + 2 H(+) = a 2-methoxy-6-(all-trans-polyprenyl)benzene-1,4-diol + 2 oxidized [2Fe-2S]-[ferredoxin] + H2O [RHEA:81183]
  a 4-hydroxy-3-(all-trans-polyprenyl)benzoate + 2 reduced [2Fe-2S]-[ferredoxin] + O2 + 2 H(+) = a 3,4-dihydroxy-5-(all-trans-polyprenyl)benzoate + 2 oxidized [2Fe-2S]-[ferredoxin] + H2O [RHEA:81195]
Other members. Genes: Micbo1qcDRAFT_184056 (A0A136J0F3)
